Adenosylcobalamin biosynthesis in Oliverpabstia intestinalis

Class: Cofactor biosynthesis. Proteins placed by automatic annotation (unreviewed entries).

Sub-pathway: cob(II)yrinate a,c-diamide from sirohydrochlorin (anaerobic route)
Step 6 of 10: cobalt-precorrin-5B (C(1))-methyltransferase (EC 2.1.1.195). Genes: cbiD (FYJ57_08850, A0A7X2TL10)
  Co-precorrin-5B + S-adenosyl-L-methionine = Co-precorrin-6A + S-adenosyl-L-homocysteine [RHEA:26285]
Step 10 of 10: cobyrinate a,c-diamide synthase (glutamine-hydrolyzing) (EC 6.3.5.11). Genes: cbiA (FYJ57_08820, A0A7X2P3I0)
  cob(II)yrinate + 2 L-glutamine + 2 ATP + 2 H2O = cob(II)yrinate a,c diamide + 2 L-glutamate + 2 ADP + 2 phosphate + 2 H(+) [RHEA:26289]

Sub-pathway: adenosylcobalamin from cob(II)yrinate a,c-diamide
Step 5 of 7: adenosylcobinamide-phosphate guanylyltransferase (EC 2.7.7.62); adenosylcobinamide kinase (EC 2.7.1.156). Genes: FYJ57_08810 (A0A7X2P3G6), FYJ57_08800 (A0A7X2P3K8)
  adenosylcob(III)inamide phosphate + GTP + H(+) = adenosylcob(III)inamide-GDP + diphosphate [RHEA:22712]
  adenosylcob(III)inamide + ATP = adenosylcob(III)inamide phosphate + ADP + H(+) [RHEA:15769]
  adenosylcob(III)inamide + GTP = adenosylcob(III)inamide phosphate + GDP + H(+) [RHEA:15765]
Step 7 of 7: adenosylcobinamide-GDP ribazoletransferase (EC 2.7.8.26). Genes: cobS (FYJ57_08805, A0A7X2P4G7)
  alpha-ribazole 5'-phosphate + adenosylcob(III)inamide-GDP = adenosylcob(III)alamin 5'-phosphate + GMP + H(+) [RHEA:23560]
  alpha-ribazole + adenosylcob(III)inamide-GDP = adenosylcob(III)alamin + GMP + H(+) [RHEA:16049]

Not placed at a step:
Member: threonine-phosphate decarboxylase (EC 4.1.1.81). Genes: FYJ57_08785 (A0A7X2TKV1)
  O-phospho-L-threonine + H(+) = (R)-1-aminopropan-2-yl phosphate + CO2 [RHEA:11492]
Other members. Genes: cobJ (FYJ57_08830, A0A7X2P3I3), cobK (FYJ57_08825, A0A7X2P3I4), cobI (FYJ57_08845, A0A7X2P467), FYJ57_08775 (A0A7X2TL05), cobD (FYJ57_08790, A0A7X2TLL4), cobQ (FYJ57_08780, A0A7X2TM08)
